Phenylalanine metabolism - Leptospira borgpetersenii L550
KEGG pathway lbl00360
Organism: Leptospira borgpetersenii L550 (Prokaryotes > Bacteria > Spirochaetota > Leptospira)
Projected from a reference pathway through KEGG orthologs, so not all of it need apply to this organism.
Class: Metabolism > Amino acid metabolism

Reactions:
trans-Cinnamate => cis-3-(3-Carboxyethenyl)-3,5-cyclohexadiene-1,2-diol. trans-Cinnamate + Oxygen + NADH + H+ <=> cis-3-(3-Carboxyethenyl)-3,5-cyclohexadiene-1,2-diol + NAD+ (R06783, EC 1.14.12.19). Catalysed by 3-phenylpropionate/trans-cinnamate dioxygenase ferredoxin component: nirD (LBL_0668).
2-(1,2-Epoxy-1,2-dihydrophenyl)acetyl-CoA <=> 2-Oxepin-2(3H)-ylideneacetyl-CoA (R09837, EC 5.3.3.18). Catalysed by 2-(1,2-epoxy-1,2-dihydrophenyl)acetyl-CoA isomerase: LBL_2204.
3-Oxo-5,6-dehydrosuberyl-CoA => 5-Carboxy-2-pentenoyl-CoA. 3-Oxo-5,6-dehydrosuberyl-CoA + CoA <=> 5-Carboxy-2-pentenoyl-CoA + Acetyl-CoA (R09839, EC 2.3.1.223). Catalysed by 2-(1,2-epoxy-1,2-dihydrophenyl)acetyl-CoA isomerase: LBL_2204.
Phenylpropanoate => cis-3-(Carboxy-ethyl)-3,5-cyclo-hexadiene-1,2-diol. Phenylpropanoate + Oxygen + NADH + H+ <=> cis-3-(Carboxy-ethyl)-3,5-cyclo-hexadiene-1,2-diol + NAD+ (R06782, EC 1.14.12.19). Catalysed by 3-phenylpropionate/trans-cinnamate dioxygenase ferredoxin component: nirD.
Phenylpyruvate <=> L-Phenylalanine. L-Phenylalanine + 2-Oxoglutarate <=> Phenylpyruvate + L-Glutamate (R00694, EC 2.6.1.1, 2.6.1.9). Catalysed by aspartate aminotransferase: LBL_1402; histidinol-phosphate aminotransferase: hisC (LBL_2212).
